A KEGG organism pathway
Organism: Methylomusa anaerophila (Prokaryotes > Bacteria > other Bacillota > Methylomusa)
Projected from a reference pathway through KEGG orthologs, so not all of it need apply to this organism.

Reaction sequence 1:
1. D-Glucose 1-phosphate => dTDP-glucose. dTTP + D-Glucose 1-phosphate <=> Diphosphate + dTDP-glucose (R02328, EC 2.7.7.24). Catalysed by glucose-1-phosphate thymidylyltransferase: rmlA (MAMMFC1_02303).
2. dTDP-glucose => dTDP-4-oxo-6-deoxy-D-glucose. dTDP-glucose <=> dTDP-4-oxo-6-deoxy-D-glucose + H2O (R06513, EC 4.2.1.46). Catalysed by dTDP-glucose 4,6-dehydratase: rfbB (MAMMFC1_02305).
3. dTDP-4-oxo-6-deoxy-D-glucose <=> dTDP-4-dehydro-beta-L-rhamnose (R06514, EC 5.1.3.13). Catalysed by dTDP-4-dehydrorhamnose 3,5-epimerase: rfbC (MAMMFC1_01063), rmlC (MAMMFC1_02304).
4. dTDP-4-dehydro-beta-L-rhamnose => dTDP-L-rhamnose. dTDP-L-rhamnose + NADP+ <=> dTDP-4-dehydro-beta-L-rhamnose + NADPH + H+ (R02777, EC 1.1.1.133). Catalysed by dTDP-4-dehydrorhamnose reductase: rmlD_1 (MAMMFC1_01061), rmlD_2 (MAMMFC1_02306).

Compounds on the reference map, across all species:
D-Glucose 1-phosphate; dTDP-4-dehydro-beta-L-rhamnose; dTDP-glucose; dTDP-6-deoxy-beta-L-talose; dTDP-L-rhamnose; dTDP-4-amino-4,6-dideoxy-D-glucose; dTDP-D-glucuronate; dTDP-3,4-dioxo-2,6-dideoxy-D-glucose; dTDP-D-fucose; dTDP-4-dimethylamino-4,6-dideoxy-5-C-methyl-D-allose; dTDP-4-oxo-5-C-methyl-L-rhamnose; dTDP-4-amino-4,6-dideoxy-5-C-methyl-D-allose; dTDP-4-oxo-6-deoxy-D-glucose; dTDP-3-oxo-6-deoxy-D-glucose; dTDP-3-oxo-4,6-dideoxy-D-glucose; dTDP-3-amino-3,4,6-trideoxy-D-glucose; dTDP-D-desosamine; dTDP-6-deoxy-D-allose; dTDP-3-methyl-4-oxo-2,6-dideoxy-L-allose; dTDP-L-mycarose; Maltol; dTDP-L-megosamine; dTDP-L-olivose; dTDP-L-oleandrose; dTDP-4-oxo-2,6-dideoxy-D-glucose; dTDP-3-amino-3,6-dideoxy-D-glucose; dTDP-4-oxo-6-deoxy-D-allose; dTDP-4-oxo-2,6-dideoxy-L-mannose; dTDP-4-oxo-2,6-dideoxy-D-allose; dTDP-D-mycaminose; dTDP-3-amino-2,3,6-trideoxy-4-keto-D-glucose; dTDP-5-dimethyl-L-lyxose; dTDP-3-oxo-2,6-dideoxy-D-glucose; dTDP-2,6-dideoxy-D-kanosamine; dTDP-D-angolosamine; dTDP-4-oxo-2,3,6-trideoxy-D-glucose; dTDP-4-amino-2,3,4,6-tetradeoxy-D-glucose; dTDP-D-forosamine; dTDP-3-methyl-4-oxo-2,6-dideoxy-D-glucose; dTDP-3-amino-3,6-dideoxy-alpha-D-galactopyranose; dTDP-3-dimethylamino-3,6-dideoxy-alpha-D-galactopyranose; dTDP-3-dehydro-6-deoxy-alpha-D-galactopyranose; dTDP-3-acetamido-3,6-dideoxy-alpha-D-galactopyranose; dTDP-alpha-D-fucofuranose; dTDP-3-O-methyl-4-oxo-2,6-dideoxy-L-mannose; dTDP-3-N,N-dimethylamino-2,3,6-trideoxy-4-keto-D-glucose; dTDP-3-N,N-dimethylamino-4-oxo-2,3,6-trideoxy-L-allose; dTDP-4-hydroxyamino-4,6-dideoxy-alpha-D-glucose; dTDP-4-deoxy-4-thio-alpha-D-digitoxose; dTDP-3-O-methyl-beta-L-rhamnose; dTDP-4-oxo-alpha-D-xylose; dTDP-4-oxo-2-deoxy-alpha-D-pentos-2-ene; dTDP-4-oxo-2-deoxy-beta-L-xylose; dTDP-4-amino-2,4-dideoxy-beta-L-xylose; dTDP-4-methylamino-2,4-dideoxy-beta-L-xylose; dTDP-4-ethylamino-3-O-methyl-2,4-dideoxy-L-threo-pentopyranose; dTDP-3-methyl-4-oxo-alpha-D-ribopyranose; dTDP-madurosamine

This pathway is Polyketide sugar unit biosynthesis - Methylomusa anaerophila.
KEGG pathway mana00523
Class: Metabolism > Metabolism of terpenoids and polyketides

Modules complete in this genome:
dTDP-L-Rha biosynthesis, Glc-1P => dTDP-L-Rha (M00793)

Related pathways:
Novobiocin biosynthesis; Amino sugar and nucleotide sugar metabolism; Streptomycin biosynthesis
